Pathway: RNA polymerase - Crocosphaera subtropica
KEGG pathway cyt03020
Organism: Crocosphaera subtropica (Prokaryotes > Bacteria > Cyanobacteriota > Crocosphaera)
Genes are placed on KEGG's reference pathway by orthology. The organism may not use every step.
Class: Genetic Information Processing > Transcription

[Genes]
- rpoB (cce_3488): RNA polymerase beta subunit [K03043; EC 2.7.7.6]
- rpoC2 (cce_3487): RNA polymerase beta prime subunit [K03046; EC 2.7.7.6]
- rpoC1 (cce_3838): RNA polymerase gamma-subunit [K03046; EC 2.7.7.6]
- rpoA (cce_4039): RNA polymerase alpha subunit [K03040; EC 2.7.7.6]
- cce_0231: putative RNA polymerase, omega subunit [K03060; EC 2.7.7.6]
- cce_0487: hypothetical protein [K03060; EC 2.7.7.6]
